# Inflammatory bowel disease - Myotis myotis (greater mouse-eared bat)
KEGG pathway mmyo05321
Organism: Myotis myotis (greater mouse-eared bat) (Eukaryotes > Animals > Mammals > Chiroptera)
The steps and any description are KEGG's general ones. This genome's genes are matched to them by orthology.
Class: Human Diseases > Immune disease

[Interactions and regulation (reference wiring, genes placed by orthology)]
  TLR5 activates NFKB1/RELA.
  NFKB1/RELA induces expression of 118679652 [TNF].
  TLR2 activates NFKB1/RELA.
  TLR4 activates NFKB1/RELA.
  IFNG activates IFNGR1/IFNGR2.
  IFNGR1/IFNGR2 activates STAT1.
  STAT1 induces expression of TBX21.
  TBX21 inhibits and induces expression of IL4 and IL5.
  TBX21 induces expression of IL12RB2.
  IL12RB2 activates STAT4.
  IL12RB2 indirectly induces expression of IL18R1/IL18RAP.
  STAT4 induces expression of IL2.
  IL18R1/IL18RAP indirectly activates JUN and NFKB1/RELA.
  JUN induces expression of IFNG.
  NFKB1/RELA induces expression of IFNG.
  IL18 activates IL18R1/IL18RAP.
  NFKB1/RELA induces expression of IL12A/IL12B.
  IL12A/IL12B activates IL12RB2 and IL12RB1.
  IL12RB1 activates STAT4.
  IL12RB1 indirectly induces expression of IL18R1/IL18RAP.
  TGFB1/TGFB2/TGFB3 indirectly activates SMAD2/SMAD3.
  IL6 indirectly activates STAT3.
  STAT3 induces expression of IL21.
  IL21 activates IL21R.
  IL21R activates STAT3.
  STAT3 indirectly activates IL23R.
  IL23R activates STAT3.
  STAT3 induces expression of RORC and RORA/118653060 [NR1F1].
  RORA/118653060 [NR1F1] induces expression of IL17A/IL17F and IL22.
  RORC induces expression of IL17A/IL17F and IL22.
  FOXP3 inhibits RORC.
  IL23A activates IL23R and IL12RB1.
  IL12RB1 activates STAT3.
  IL4 activates 118652869 [IL4R]/118656213 [IL4R] and IL2RG/METTL8.
  IL2RG/METTL8 activates STAT6.
  STAT6 induces expression of GATA3 and IL10.
  GATA3 indirectly induces expression of IL4.
  GATA3 induces expression of IL5 and IL13.
  GATA3 indirectly inhibits IFNG.
  118652869 [IL4R]/118656213 [IL4R] activates STAT6.
  MAF induces expression of IL4.
  NFATC1 induces expression of IL4.
  TGFB1/TGFB2/TGFB3 indirectly activates FOXP3.

[Genes]
  NFKB1 (118671867): nuclear factor NF-kappa-B p105 subunit isoform X1 [K02580]
  118679652: tumor necrosis factor superfamily, member 2 [K03156]
  IL1A (118657543): interleukin-1 alpha isoform X1 [K04383]
  NFATC1 (118663810): nuclear factor of activated T-cells, cytoplasmic 1 isoform X1 [K04446]
  JUN (118676104): transcription factor AP-1 [K04448]
  SMAD2 (118662725): mothers against decapentaplegic homolog 2 isoform X1 [K04500]
  IL1B (118657544): interleukin-1 beta [K04519]
  IFNG (118651276): interferon gamma [K04687]
  STAT3 (118671501): signal transducer and activator of transcription 3 isoform X1 [K04692]
  RELA (118665292): transcription factor p65 [K04735]
  IL12RB1 (118659126): interleukin-12 receptor subunit beta-1 isoform X1 [K05063]
  IL12RB2 (118676249): interleukin-12 receptor subunit beta-2 [K05064]
  IL23R (118677052): interleukin-23 receptor [K05065]
  IL2RG (118654549): cytokine receptor common subunit gamma isoform X1 [K05070]
  METTL8 (118661694): mRNA N(3)-methylcytidine methyltransferase METTL8 isoform X1 [K05070]
  118652869: interleukin-4 receptor subunit alpha-like isoform X1 [K05071]
  118656213: interleukin-4 receptor subunit alpha-like isoform X1 [K05071]
  IL21R (118652925): interleukin-21 receptor isoform X1 [K05075]
  IFNGR1 (118659706): interferon gamma receptor 1 isoform X1 [K05132]
  IFNGR2 (118675501): interferon gamma receptor 2 [K05133]
  IL18R1 (118679076): interleukin-18 receptor 1 isoform X1 [K05173]
  IL18RAP (118679102): interleukin-18 receptor accessory protein [K05174]
  IL6 (118666134): interleukin-6 [K05405]
  IL12A (118675787): interleukin-12 subunit alpha [K05406]
  IL12B (118659025): interleukin-12 subunit beta [K05425]
  IL23A (118651144): interleukin-23 subunit alpha [K05426]
  IL5 (118658442): interleukin-5 [K05428]
  IL2 (118658725): interleukin-2 [K05429]
  IL4 (118657905): interleukin-4 [K05430]
  IL21 (118657777): interleukin 21 [K05434]
  IL13 (118659168): interleukin-13 [K05435]
  IL10 (118673654): interleukin-10 [K05443]
  IL22 (118649568): interleukin 22 [K05445]
  IL18 (118664355): interleukin-18 isoform X1 [K05482]
  IL17A (118659859): interleukin 17A [K05489]
  IL17F (118660752): interleukin 17F [K05494]
  118660487: DLA class II histocompatibility antigen, DR-1 beta chain-like [K06752]
  118679500: H-2 class II histocompatibility antigen, E-S beta chain-like [K06752]
  118679523: RLA class II histocompatibility antigen, DP alpha-1 chain-like [K06752]
  118679525: HLA class II histocompatibility antigen, DP beta 1 chain [K06752]
  118679591: LOW QUALITY PROTEIN: DLA class II histocompatibility antigen, DR-1 beta chain-like [K06752]
  118679613: HLA class II histocompatibility antigen, DQ beta 1 chain-like [K06752]
  118679614: HLA class II histocompatibility antigen, DQ alpha 2 chain-like isoform X1 [K06752]
  118679619: HLA class II histocompatibility antigen, DR alpha chain [K06752]
  118679624: SLA class II histocompatibility antigen, DQ haplotype D alpha chain-like isoform X1 [K06752]
  118679625: boLa class II histocompatibility antigen, DQB*0101 beta chain-like [K06752]
  118679626: SLA class II histocompatibility antigen, DQ haplotype D alpha chain-like isoform X1 [K06752]
  118679627: SLA class II histocompatibility antigen, DQ haplotype D alpha chain-like [K06752]
  118679628: boLa class II histocompatibility antigen, DQB*0101 beta chain-like isoform X1 [K06752]
  118679633: HLA class II histocompatibility antigen, DM beta chain [K06752]
  118679640: HLA class II histocompatibility antigen, DM alpha chain [K06752]
  RORA (118653050): nuclear receptor ROR-alpha isoform X1 [K08532]
  118653060: nuclear receptor ROR-alpha-like [K08532]
  RORC (118673440): nuclear receptor ROR-gamma isoform X1 [K08534]
  MAF (118674133): transcription factor Maf [K09035]
  TLR2 (118658736): toll-like receptor 2 [K10159]
  TLR4 (118667106): toll-like receptor 4 [K10160]
  FOXP3 (118654732): forkhead box protein P3 isoform X1 [K10163]
  NOD2 (118674383): nucleotide-binding oligomerization domain-containing protein 2 [K10165]
  TBX21 (118672456): T-box transcription factor TBX21 [K10166]
  TLR5 (118678895): toll-like receptor 5 [K10168]
  STAT1 (118661220): signal transducer and activator of transcription 1-alpha/beta isoform X1 [K11220]
  STAT4 (118661772): signal transducer and activator of transcription 4 isoform X1 [K11222]
  STAT6 (118650227): signal transducer and activator of transcription 6 isoform X1 [K11225]
  TGFB1 (118674276): transforming growth factor beta-1 proprotein isoform X1 [K13375]
  TGFB2 (118678846): transforming growth factor beta-2 proprotein isoform X1 [K13376]
  TGFB3 (118658350): transforming growth factor beta-3 proprotein [K13377]
  GATA3 (118672093): trans-acting T-cell-specific transcription factor GATA-3 isoform X1 [K17895]
  SMAD3 (118654312): mothers against decapentaplegic homolog 3 isoform X1 [K23605]
